Phytohormone action > salicylic acid > transport
Eucalyptus grandis, MapMan bin assignment (PLAZA 5.0)

Identifier: 11.8.4
Parent bin: Phytohormone action > salicylic acid
Child terms with annotated genes: Phytohormone action > salicylic acid > transport > salicylic acid transporter (EDS5) (3)

Phytohormone action > salicylic acid > transport > salicylic acid transporter (EDS5) (3):
LOC104453371 Eucgr.I01314 Eucgr.L03433
